# RNA processing > RNA modification > tRNA methylation > tRNA guanosine-methyltransferase (TRM1)

Organism: Triticum aestivum
Source: MapMan bin assignment (PLAZA 5.0)

Genes assigned to this bin (6):
LOC123085438 LOC123092607 LOC123051549 LOC123187476 LOC123097914 LOC123043681

Identifier: 16.5.7.6
Parent bin: RNA processing > RNA modification > tRNA methylation
